A KEGG organism pathway
Organism: Ovis canadensis (bighorn sheep) (Eukaryotes > Animals > Mammals > Artiodactyla)
The steps and any description are KEGG's general ones. This genome's genes are matched to them by orthology.
Only part of this genome's gene assignments is listed here.

Genes
- DPP4 (138432796): dipeptidyl-peptidase 4 [K01278; EC 3.4.14.5]
- EGFR (138424380): epidermal growth factor receptor [K04361; EC 2.7.10.1]
- CLDN25 (138420912): claudin [K06087]
- CLDN16 (138422596): claudin [K06087]
- CLDN1 (138422602): claudin [K06087]
- CLDN18 (138426186): claudin [K06087]
- CLDN14 (138427817): claudin [K06087]
- CLDN9 (138428732): claudin [K06087]
- CLDN6 (138429266): claudin [K06087]
- CLDN4 (138429479): claudin [K06087]
- CLDN15 (138429499): claudin [K06087]
- CLDN3 (138429758): claudin [K06087]
- CLDN17 (138430317): claudin [K06087]
- CLDN23 (138430871): claudin [K06087]
- 138430898: claudin [K06087]
- CLDN22 (138431055): claudin [K06087]
- CLDN8 (138434096): claudin [K06087]
- CLDN11 (138435368): claudin [K06087]
- CLDN12 (138439100): claudin [K06087]
- CLDN19 (138439577): claudin [K06087]
- CLDN20 (138445016): claudin [K06087]
- CLDN10 (138446674): claudin [K06087]
- CLDN7 (138447434): claudin [K06087]
- CLDN34 (138930229): claudin [K06087]
- CLDN2 (138930556): claudin [K06087]
- OCLN (138421838): occludin [K06088]
- HSPG2 (138433048): basement membrane-specific heparan sulfate proteoglycan core protein [K06255]
- CD63 (138437548): CD63 antigen [K06497]
- LAMP1 (138446734): lysosomal-associated membrane protein 1/2 [K06528]
- LAMP2 (138931164): lysosomal-associated membrane protein 1/2 [K06528]
- TSG101 (138426480): ESCRT-I complex subunit TSG101 [K12183]
- CHMP1A (138418413): charged multivesicular body protein 1 [K12197]
- CHMP1B (138428444): charged multivesicular body protein 1 [K12197]
- SCARB1 (138422437): scavenger receptor class B, member 1 [K13885]
- SLC10A1 (138443184): solute carrier family 10 (sodium/bile acid cotransporter), member 1 [K14341]
- CHMP7 (138432596): charged multivesicular body protein 7 [K15053]
- IST1 (138418672): vacuolar protein sorting-associated protein IST1 [K19476]

Name of this pathway: Virion - Hepatitis viruses - Ovis canadensis (bighorn sheep)
KEGG pathway ocan03272
Class: Genetic Information Processing > Information processing in viruses
